Cholesterol biosynthesis I

Organism: Oryza rufipogon
Source: Plant Reactome R-ORU-1119559; GO: obsolete cholesterol biosynthetic process via lathosterol (GO:0033490)

Inferred computationally, by protein orthology, from the curated rice pathway; names of forms and residue numbers follow that pathway's proteins.

Parent pathway: Fatty acid and lipid metabolism

Steps, following the curated links (steps without a link are placed after those that make their inputs):

1. 4,4-dimethyl-5alpha-cholesta-8,24-dien-3-beta-ol+NAD(P)H+O2->4alpha-hydroxymethyl-4beta-methyl-5alpha-cholesta-8,24-dien-3beta-ol+NAD(P)++H2O
Inputs: 4,4-dimethyl-5alpha-cholesta-8,24-dien-3-beta-ol + NAD(P)H + O2
Outputs: 4alpha-hydroxymethyl-4beta-methyl-5alpha-cholesta-8,24-dien-3beta-ol + NAD(P)+ + H2O
Compartment: cytosol
Where:
  NAD(P)H = any of NADH, NADPH
  NAD(P)+ = any of NAD+, NADP+
Next: step 2

2. 4alpha-hydroxymethyl-4beta-methyl-5alpha-cholesta-8,24-dien-3beta-ol+NAD(P)H+O2->4alpha-formyl-4beta-methyl-5alpha-cholesta-8,24-dien-3beta-ol+NAD(P)++H2O
Inputs: 4alpha-hydroxymethyl-4beta-methyl-5alpha-cholesta-8,24-dien-3beta-ol + O2 + NAD(P)H
Outputs: 4alpha-formyl-4beta-methyl-5alpha-cholesta-8,24-dien-3beta-ol + NAD(P)+ + 2 H2O
Compartment: cytosol
Next: step 3

3. 4alpha-formyl-4beta-methyl-5alpha-cholesta-8,24-dien-3beta-ol+NAD(P)H+O2->4alpha-carboxy-4beta-methyl-5alpha-cholesta-8,24-dien-3beta-ol+NAD(P)++H2O
Inputs: 4alpha-formyl-4beta-methyl-5alpha-cholesta-8,24-dien-3beta-ol + NAD(P)H + O2
Outputs: 4alpha-carboxy-4beta-methyl-5alpha-cholesta-8,24-dien-3beta-ol + NAD(P)+ + H2O
Compartment: cytosol
Catalyst: Methylsterol monooxygenase, C-4 methylsterol oxidase activity (EC 1.14.18.9)
Where:
  Methylsterol monooxygenase = any of ORUFI11G25680, ORUFI07G00160

4. 4-alpha-methyl zymosterol+NAD(P)H+O2->4alpha-hydroxymethyl-5alpha-cholesta-8,24-dien-3beta-ol+NAD(P)++H2O
Inputs: 4-alpha-methyl zymosterol + NAD(P)H + O2
Outputs: 4alpha-hydroxymethyl-5alpha-cholesta-8,24-dien-3beta-ol + NAD(P)+ + H2O
Compartment: cytosol
Next: step 5

5. 4alpha-hydroxymethyl-5alpha-cholesta-8,24-dien-3beta-ol+NAD(P)H+O2->4alpha-formyl-5alpha-cholesta-8,24-dien-3beta-ol+NAD(P)++H2O
Inputs: 4alpha-hydroxymethyl-5alpha-cholesta-8,24-dien-3beta-ol + NAD(P)H + O2
Outputs: 4alpha-formyl-5alpha-cholesta-8,24-dien-3beta-ol + NAD(P)+ + 2 H2O
Compartment: cytosol
Next: step 6

6. 4alpha-formyl-5alpha-cholesta-8,24-dien-3beta-ol+NAD(P)H+O2->4alpha-carboxy-5alpha-cholesta-8,24-dien-3beta-ol+NAD(P)++H2O
Inputs: 4alpha-formyl-5alpha-cholesta-8,24-dien-3beta-ol + NAD(P)H + O2
Outputs: 4alpha-carboxy-5alpha-cholesta-8,24-dien-3beta-ol + NAD(P)+ + H2O
Compartment: cytosol

7. Farnesyl-diphosphate farnesyltransferase
Inputs: FAPP
Outputs: PPi + PSQPP
Compartment: cytosol
Catalyst: Squalene synthase, obsolete farnesyl-diphosphate farnesyltransferase activity (EC 2.5.1.21)
Where:
  FAPP = 2-trans,6-trans-farnesyl diphosphate(3-)
  PSQPP = presqualene diphosphate
  Squalene synthase = any of ORUFI07G06410, ORUFI03G39610
Next: step 8

8. presqualene diphosphate+NAD(P)H->squalene+NAD(P)++diphosphate
Inputs: PSQPP + NAD(P)H
Outputs: SQNE + NAD(P)+ + PPi
Compartment: cytosol
Catalyst: Squalene synthase, obsolete farnesyl-diphosphate farnesyltransferase activity (EC 2.5.1.21)
Where:
  SQNE = squalene

9. zymosterol->5alpha-cholesta-7,24-dien-3beta-ol
Inputs: ZSOL
Outputs: 5alpha-cholesta-7,24-dien-3beta-ol
Compartment: cytosol
Catalyst: ORUFI01G00230, cholestenol delta-isomerase activity (EC 5.3.3.5)
Where:
  ZSOL = zymosterol

Participating genes (5): ORUFI01G00230, ORUFI03G39610, ORUFI07G00160, ORUFI07G06410, ORUFI11G25680